Polyunsaturated fatty acid biosynthesis in Sousa chinensis

Class: Lipid metabolism. Proteins placed by automatic annotation (unreviewed entries).

Member: very-long-chain 3-oxoacyl-CoA synthase (EC 2.3.1.199). Genes: ELOVL5 (DBR06_SOUSAS31910030, A0A484H2Z2)
  a very-long-chain acyl-CoA + malonyl-CoA + H(+) = a very-long-chain 3-oxoacyl-CoA + CO2 + CoA [RHEA:32727]
  (5Z,8Z,11Z,14Z)-eicosatetraenoyl-CoA + malonyl-CoA + H(+) = (7Z,10Z,13Z,16Z)-3-oxodocosatetraenoyl-CoA + CO2 + CoA [RHEA:36475]
  (9Z)-octadecenoyl-CoA + malonyl-CoA + H(+) = 3-oxo-(11Z)-eicosenoyl-CoA + CO2 + CoA [RHEA:36511]
  (9Z,12Z)-octadecadienoyl-CoA + malonyl-CoA + H(+) = (11Z,14Z)-3-oxoicosa-11,14-dienoyl-CoA + CO2 + CoA [RHEA:36503]
  (9Z,12Z,15Z)-octadecatrienoyl-CoA + malonyl-CoA + H(+) = (11Z,14Z,17Z)-3-oxoeicosatrienoyl-CoA + CO2 + CoA [RHEA:36523]
  (6Z,9Z,12Z)-octadecatrienoyl-CoA + malonyl-CoA + H(+) = 3-oxo-(8Z,11Z,14Z)-eicosatrienoyl-CoA + CO2 + CoA [RHEA:35379]
  (6Z,9Z,12Z,15Z)-octadecatetraenoyl-CoA + malonyl-CoA + H(+) = 3-oxo-(8Z,11Z,14Z,17Z)-eicosatetraenoyl-CoA + CO2 + CoA [RHEA:35391]
  (11Z)-octadecenoyl-CoA + malonyl-CoA + H(+) = 3-oxo-(13Z)-eicosenoyl-CoA + CO2 + CoA [RHEA:39679]
  (9Z)-hexadecenoyl-CoA + malonyl-CoA + H(+) = 3-oxo-(11Z)-octadecenoyl-CoA + CO2 + CoA [RHEA:39675]
